Coenzyme A biosynthesis in Tamaricihabitans halophyticus

Class: Cofactor biosynthesis. Proteins placed by automatic annotation (unreviewed entries).

Sub-pathway: CoA from (R)-pantothenate
Step 1 of 5: pantothenate kinase (EC 2.7.1.33). Genes: coaX (EV191_101668, A0A4R2R1Z0), coaA (EV191_1011084, A0A4R2R2X7)
  (R)-pantothenate + ATP = (R)-4'-phosphopantothenate + ADP + H(+) [RHEA:16373]
Step 3 of 5: phosphopantothenoylcysteine decarboxylase (EC 4.1.1.36); phosphopantothenate--cysteine ligase (CTP) (EC 6.3.2.5). Genes: coaBC (EV191_11449, A0A4R2QBA6)
  N-[(R)-4-phosphopantothenoyl]-L-cysteine + H(+) = (R)-4'-phosphopantetheine + CO2 [RHEA:16793]
  (R)-4'-phosphopantothenate + L-cysteine + CTP = N-[(R)-4-phosphopantothenoyl]-L-cysteine + CMP + diphosphate + H(+) [RHEA:19397]
Step 4 of 5: pantetheine-phosphate adenylyltransferase (EC 2.7.7.3). Genes: coaD (EV191_106187, A0A4R2QQK0)
  (R)-4'-phosphopantetheine + ATP + H(+) = 3'-dephospho-CoA + diphosphate [RHEA:19801]
Step 5 of 5: dephospho-CoA kinase (EC 2.7.1.24). Genes: coaE (EV191_11984, A0A4R2Q8D4)
  3'-dephospho-CoA + ATP = ADP + CoA + H(+) [RHEA:18245]
